Pathway: Folate transport and metabolism - Lacticaseibacillus styriensis
KEGG pathway lsb04981
Organism: Lacticaseibacillus styriensis (Prokaryotes > Bacteria > Bacilli > Lacticaseibacillus)
The steps and any description are KEGG's general ones. This genome's genes are matched to them by orthology.
Only part of this genome's gene assignments is listed here.
Class: Organismal Systems > Digestive system

Genes:
glyA (LACSTY_001158): glycine hydroxymethyltransferase [K00600; EC 2.1.2.1]
